# Ether lipid metabolism - Paramormyrops kingsleyae
KEGG pathway pki00565
Organism: Paramormyrops kingsleyae (Eukaryotes > Animals > Fishes > other Teleostei)
Genes are placed on KEGG's reference pathway by orthology. The organism may not use every step.
Class: Metabolism > Lipid metabolism

[Sulfoglycolipids biosynthesis, ceramide/1-alkyl-2-acylglycerol => sulfatide/seminolipid (module M00067, complete in this genome)]
Step 1: N-Acylsphingosine => Galactosylceramide. UDP-alpha-D-galactose + N-Acylsphingosine <=> UDP + Galactosylceramide (R01500, EC 2.4.1.47). Catalysed by ceramide galactosyltransferase: ugt8 (111837341).
Step 2: Galactosylceramide => Sulfatide. 3'-Phosphoadenylyl sulfate + Galactosylceramide <=> Adenosine 3',5'-bisphosphate + Sulfatide (R04017, EC 2.8.2.11). Catalysed by galactosylceramide sulfotransferase: 111849789, gal3st1a (111854878).
Step 3: New starting compound: 1-Alkyl-2-acylglycerol => Galactosyl-1-alkyl-2-acylglycerol. 1-Alkyl-2-acylglycerol + UDP-alpha-D-galactose <=> Galactosyl-1-alkyl-2-acylglycerol + UDP (R10804, EC 2.4.1.47). Catalysed by ceramide galactosyltransferase: ugt8.
Step 4: Galactosyl-1-alkyl-2-acylglycerol => Seminolipid. 3'-Phosphoadenylyl sulfate + Galactosyl-1-alkyl-2-acylglycerol <=> Adenosine 3',5'-bisphosphate + Seminolipid (R10805, EC 2.8.2.11). Catalysed by galactosylceramide sulfotransferase: 111849789, gal3st1a.

[Further reactions]
1-(1-Alkenyl)-sn-glycero-3-phosphocholine => sn-Glycero-3-phosphocholine. 1-(1-Alkenyl)-sn-glycero-3-phosphocholine + H2O <=> Aldehyde + sn-Glycero-3-phosphocholine (R02745, EC 3.3.2.2). Catalysed by alkenylglycerophosphocholine hydrolase: tmem86b (111836845), tmem86a (111859398).
sn-Glycero-3-phosphoethanolamine => 1-(1-Alkenyl)-sn-glycero-3-phosphoethanolamine. 1-(1-Alkenyl)-sn-glycero-3-phosphoethanolamine + H2O <=> Aldehyde + sn-Glycero-3-phosphoethanolamine (R03415, EC 3.3.2.2). Catalysed by alkenylglycerophosphocholine hydrolase: tmem86b, tmem86a.
1-(1-Alkenyl)-sn-glycero-3-phosphoethanolamine => O-1-Alk-1-enyl-2-acyl-sn-glycero-3-phosphoethanolamine. Acyl-CoA + 1-(1-Alkenyl)-sn-glycero-3-phosphoethanolamine <=> CoA + O-1-Alk-1-enyl-2-acyl-sn-glycero-3-phosphoethanolamine (R04413, EC 2.3.1.121). Catalysed by lysophospholipid acyltransferase: lpcat4 (111856453).
O-1-Alk-1-enyl-2-acyl-sn-glycero-3-phosphoethanolamine => 1-(1-Alkenyl)-sn-glycero-3-phosphoethanolamine. O-1-Alk-1-enyl-2-acyl-sn-glycero-3-phosphoethanolamine + H2O <=> 1-(1-Alkenyl)-sn-glycero-3-phosphoethanolamine + Carboxylate (R07379, EC 3.1.1.4). Catalysed by secretory phospholipase A2: pla2g10 (111836863), pla2g12a (111837404), 111839311, 111839332, pla2g3 (111842047), 111845574, proca1 (111847152), 111849592, pla2g1b (111858678); phospholipase B1, membrane-associated: 111838841, plb1 (111841926), 111850674; cytosolic phospholipase A2: 111840084, 111840085, pla2g4aa (111841019); calcium-independent phospholipase A2: pla2g6 (111845293); HRAS-like suppressor 3: 111844366, 111844367, 111846286, 111852983, 111857708, 111857713.
1-(1-Alkenyl)-sn-glycero-3-phosphoethanolamine => 1-(1-Alkenyl)-sn-glycero-3-phosphate. 1-(1-Alkenyl)-sn-glycero-3-phosphoethanolamine + H2O <=> 1-(1-Alkenyl)-sn-glycero-3-phosphate + Ethanolamine (R07388, EC 3.1.4.39). Catalysed by ectonucleotide pyrophosphatase/phosphodiesterase family member 2: enpp2 (111844857), 111852201; lysophospholipase D: gdpd3a (111833732), gdpd1 (111841514), gdpd1 (111847864).
O-1-Alk-1-enyl-2-acyl-sn-glycero-3-phosphoethanolamine <=> 1-Alkenyl-2-acylglycerol. O-1-Alk-1-enyl-2-acyl-sn-glycero-3-phosphoethanolamine + CMP <=> 1-Alkenyl-2-acylglycerol + CDP-ethanolamine (R07384, EC 2.7.8.1). Catalysed by ethanolaminephosphotransferase: selenoi (111851561), 111860060; choline/ethanolamine phosphotransferase: 111834348, cept1 (111858928).
O-1-Alk-1-enyl-2-acyl-sn-glycero-3-phosphoethanolamine => 2-Acyl-1-(1-alkenyl)-sn-glycero-3-phosphate. O-1-Alk-1-enyl-2-acyl-sn-glycero-3-phosphoethanolamine + H2O <=> 2-Acyl-1-(1-alkenyl)-sn-glycero-3-phosphate + Ethanolamine (R07385, EC 3.1.4.4). Catalysed by phospholipase D1/2: pld1a (111850486), 111853476, pld2 (111860820); phospholipase D3/4: 111838887, pld3 (111844102).
1-Alkyl-2-acetyl-sn-glycerol => 2-Acetyl-1-alkyl-sn-glycero-3-phosphocholine. CDP-choline + 1-Alkyl-2-acetyl-sn-glycerol <=> CMP + 2-Acetyl-1-alkyl-sn-glycero-3-phosphocholine (R04321, EC 2.7.8.2). Catalysed by diacylglycerol cholinephosphotransferase: 111842712, chpt1 (111846553); choline/ethanolamine phosphotransferase: 111834348, cept1.
2-Acetyl-1-alkyl-sn-glycero-3-phosphocholine => 1-Organyl-2-lyso-sn-glycero-3-phosphocholine. 2-Acetyl-1-alkyl-sn-glycero-3-phosphocholine + H2O <=> 1-Organyl-2-lyso-sn-glycero-3-phosphocholine + Acetate (R04452, EC 3.1.1.47). Catalysed by platelet-activating factor acetylhydrolase: pla2g7 (111856815); platelet-activating factor acetylhydrolase IB subunit alpha: 111847166, 111852920; platelet-activating factor acetylhydrolase IB subunit beta/gamma: pafah1b3 (111854840), pafah1b2 (111854946).
1-Organyl-2-lyso-sn-glycero-3-phosphocholine => 2-Acetyl-1-alkyl-sn-glycero-3-phosphocholine. Acetyl-CoA + 1-Organyl-2-lyso-sn-glycero-3-phosphocholine <=> CoA + 2-Acetyl-1-alkyl-sn-glycero-3-phosphocholine (R03437, EC 2.3.1.67). Catalysed by lysophosphatidylcholine acyltransferase / lyso-PAF acetyltransferase: lpcat2 (111832723), lpcat1 (111844666); lysophospholipid acyltransferase: lpcat4.
1-Organyl-2-lyso-sn-glycero-3-phosphocholine => 1-Radyl-2-acyl-sn-glycero-3-phosphocholine. Acyl-CoA + 1-Organyl-2-lyso-sn-glycero-3-phosphocholine <=> CoA + 1-Radyl-2-acyl-sn-glycero-3-phosphocholine (R03438, EC 2.3.1.23). Catalysed by lysophosphatidylcholine acyltransferase / lyso-PAF acetyltransferase: lpcat2, lpcat1.
1-Radyl-2-acyl-sn-glycero-3-phosphocholine => 1-Organyl-2-lyso-sn-glycero-3-phosphocholine. 1-Radyl-2-acyl-sn-glycero-3-phosphocholine + H2O <=> 1-Organyl-2-lyso-sn-glycero-3-phosphocholine + Carboxylate (R07387, EC 3.1.1.4). Catalysed by secretory phospholipase A2: pla2g10, pla2g12a, 111839311, 111839332, pla2g3, 111845574, proca1, 111849592, pla2g1b; phospholipase B1, membrane-associated: 111838841, plb1, 111850674; cytosolic phospholipase A2: 111840084, 111840085, pla2g4aa; calcium-independent phospholipase A2: pla2g6; HRAS-like suppressor 3: 111844366, 111844367, 111846286, 111852983, 111857708, 111857713.
2-Acyl-1-alkyl-sn-glycero-3-phosphate => 1-Alkyl-2-acylglycerol. 2-Acyl-1-alkyl-sn-glycero-3-phosphate + H2O <=> 1-Alkyl-2-acylglycerol + Orthophosphate (R04162, EC 3.1.3.4). Catalysed by phospholipid phosphatase: 111834893, 111836606, 111847598, 111849232, plpp1a (111849994), plpp1b (111856592), 111859931, plpp2b (111860148).
1-Alkyl-2-acylglycerol => 1-Alkyl-2-acylglycerophosphoethanolamine. CDP-ethanolamine + 1-Alkyl-2-acylglycerol <=> CMP + 1-Alkyl-2-acylglycerophosphoethanolamine (R06364, EC 2.7.8.1). Catalysed by ethanolaminephosphotransferase: selenoi, 111860060; choline/ethanolamine phosphotransferase: 111834348, cept1.
1-Alkyl-2-acylglycerophosphoethanolamine => O-1-Alk-1-enyl-2-acyl-sn-glycero-3-phosphoethanolamine. 1-Alkyl-2-acylglycerophosphoethanolamine + 2 Ferrocytochrome b5 + Oxygen + 2 H+ <=> O-1-Alk-1-enyl-2-acyl-sn-glycero-3-phosphoethanolamine + 2 Ferricytochrome b5 + 2 H2O (R04571, EC 1.14.19.77). Catalysed by plasmanylethanolamine desaturase: 111850707, peds1a (111851842), peds1b (111855731).
1-Alkyl-2-acylglycerol => 1-Radyl-2-acyl-sn-glycero-3-phosphocholine. 1-Alkyl-2-acylglycerol + CDP-choline <=> 1-Radyl-2-acyl-sn-glycero-3-phosphocholine + CMP (R07389, EC 2.7.8.2). Catalysed by diacylglycerol cholinephosphotransferase: 111842712, chpt1; choline/ethanolamine phosphotransferase: 111834348, cept1.
Acylglycerone phosphate => O-Alkylglycerone phosphate. Acylglycerone phosphate + Long-chain alcohol <=> O-Alkylglycerone phosphate + Long-chain acid anion (R04311, EC 2.5.1.26). Catalysed by alkyldihydroxyacetonephosphate synthase: 111838581, 111841651.

[Modules complete in this genome]
Sulfoglycolipids biosynthesis, ceramide/1-alkyl-2-acylglycerol => sulfatide/seminolipid (M00067)
